Organism: Citrus sinensis

Inferred computationally, by protein orthology, from the curated rice pathway; names of forms and residue numbers follow that pathway's proteins.

Steps in order:

(1) geranylgeranyl diphosphate+NADPH->dihydrogeranylgeranyl-PP+NADP+
Reaction: geranylgeranyl diphosphate + NADPH -> dihydrogeranylgeranyl-PP + NADP+
Location: plastid stroma
Catalysed by: orange1.1g012488m, oxidoreductase activity, acting on the CH-CH group of donors, NAD or NADP as acceptor (EC 1.3.1)
Where:
  geranylgeranyl diphosphate = 2-trans,6-trans,10-trans-geranylgeranyl diphosphate
Leads to: step 2

(2) dihydrogeranylgeranyl-PP+NADPH->tetrahydrogeranylgeranyl-PP+NADP+
Reaction: NADPH + dihydrogeranylgeranyl-PP -> tetrahydrogeranylgeranyl-PP + NADP+
Location: plastid stroma
Catalysed by: orange1.1g012488m, oxidoreductase activity, acting on the CH-CH group of donors, NAD or NADP as acceptor (EC 1.3.1)
Leads to: step 3

(3) tetrahydrogeranylgeranyl-PP+NADPH->phytyl-PP+NADP+
Reaction: tetrahydrogeranylgeranyl-PP + NADPH -> phytyl-PP + NADP+
Location: plastid stroma
Catalysed by: orange1.1g012488m, oxidoreductase activity, acting on the CH-CH group of donors, NAD or NADP as acceptor (EC 1.3.1)
Where:
  phytyl-PP = (E)-3,7,11,15-tetramethylhexadec-2-en-1-yl diphosphate

Genes (1): orange1.1g012488m

Name of the pathway: Phytyl-PP biosynthesis
Plant Reactome R-CSI-1119602; GO: phytyl diphosphate biosynthetic process (GO:0033521)

Part of: Secondary metabolism